# Lipid metabolism > fatty acid biosynthesis > mitochondrial fatty acid synthase (mtFAS) system > phosphopantetheinyl transferase (mtPPT)

Organism: Oropetium thomaeum
Source: MapMan bin assignment (PLAZA 5.0)

Genes assigned to this bin (1):
- Ot_Chr9_g13909

Identifier: 5.1.5.2
Parent bin: Lipid metabolism > fatty acid biosynthesis > mitochondrial fatty acid synthase (mtFAS) system
